L-tryptophan degradation via kynurenine pathway in Povalibacter uvarum

Class: Amino-acid degradation. Proteins placed by automatic annotation (unreviewed entries).

Sub-pathway: L-kynurenine from L-tryptophan
Step 1 of 2: tryptophan 2,3-dioxygenase (EC 1.13.11.11). Genes: kynA (HNQ60_001051, A0A841HJJ9)
  L-tryptophan + O2 = N-formyl-L-kynurenine [RHEA:24536]
